Pathway: Steroid degradation - Wenyingzhuangia fucanilytica
KEGG pathway wfu00984
Organism: Wenyingzhuangia fucanilytica (Prokaryotes > Bacteria > Bacteroidota > Wenyingzhuangia)
Projected from a reference pathway through KEGG orthologs, so not all of it need apply to this organism.
Class: Metabolism > Xenobiotics biodegradation and metabolism

[Reactions]
- 3-[(3aS,4S,5R,7aS)-5-Hydroxy-7a-methyl-1-oxooctahydro-1H-inden-4-yl]-3-oxopropanoyl-CoA => Acetyl-CoA + (3aS,4S,5R,7aS)-5-Hydroxy-7a-methyl-1-oxooctahydro-1H-indene-4-carboxyl-CoA. 3-[(3aS,4S,5R,7aS)-5-Hydroxy-7a-methyl-1-oxooctahydro-1H-inden-4-yl]-3-oxopropanoyl-CoA + CoA <=> (3aS,4S,5R,7aS)-5-Hydroxy-7a-methyl-1-oxooctahydro-1H-indene-4-carboxyl-CoA + Acetyl-CoA (R13479, EC 2.3.1.16). Catalysed by acetyl-CoA acyltransferase: AXE80_06560.
- 9-Carboxy-6-methyl-3,7-dioxononanoyl-CoA => Acetyl-CoA + 7-Carboxy-4-methyl-5-oxoheptanoyl-CoA. 9-Carboxy-6-methyl-3,7-dioxononanoyl-CoA + CoA <=> 7-Carboxy-4-methyl-5-oxoheptanoyl-CoA + Acetyl-CoA (R13483, EC 2.3.1.16). Catalysed by acetyl-CoA acyltransferase: AXE80_06560.
- 3,24-Dioxocholest-4-en-26-oyl-CoA => Propanoyl-CoA + 3-Oxochol-4-en-24-oyl-CoA. 3,24-Dioxocholest-4-en-26-oyl-CoA + CoA <=> 3-Oxochol-4-en-24-oyl-CoA + Propanoyl-CoA (R13467, EC 2.3.1.16). Catalysed by acetyl-CoA acyltransferase: AXE80_06560.
- 3,22-Dioxochol-4-en-24-oyl-CoA => Acetyl-CoA + 3-Oxopregnene-20-carboxyl-CoA. 3,22-Dioxochol-4-en-24-oyl-CoA + CoA <=> 3-Oxopregnene-20-carboxyl-CoA + Acetyl-CoA (R13471, EC 2.3.1.16). Catalysed by acetyl-CoA acyltransferase: AXE80_06560.
